# Valine Biosynthesis (PW002614)

Organism: Arabidopsis thaliana
Category: Metabolic

## Description
The pathway of valine biosynthesis starts with pyruvic acid interacting with a hydrogen ion through a acetolactate synthase / acetohydroxybutanoate synthase or a acetohydroxybutanoate synthase / acetolactate synthase resulting in the release of carbon dioxide and (S)-2-acetolactate. The latter compound then interacts with a hydrogen ion through an NADPH driven acetohydroxy acid isomeroreductase resulting in the release of a NADP and an (R) 2,3-dihydroxy-3-methylvalerate. The latter compound is then dehydrated by a dihydroxy acid dehydratase resulting in the release of water and isovaleric acid. Isovaleric acid interacts with an L-glutamic acid through a Valine Transaminase resulting in a oxoglutaric acid and an L-valine.

## Compounds and other labels in the diagram
(R)-2,3-Dihydroxy-isovalerate; (S)-2-Acetolactate; Carbon dioxide; Hydrogen Ion; Isovaleric acid; L-Glutamic acid; L-Valine; NADP; NADPH; Oxoglutaric acid; Pyruvic acid; Water

## Reactions among these elements
1. 2 Pyruvic acid + Hydrogen Ion => Carbon dioxide + (S)-2-Acetolactate; catalysed by acetolactate synthase / acetohydroxybutanoate synthase, acetohydroxybutanoate synthase / acetolactate synthase 
2. (S)-2-Acetolactate + Hydrogen Ion + NADPH => NADP + (R)-2,3-Dihydroxy-isovalerate; catalysed by acetohydroxy acid isomeroreductase
3. (R)-2,3-Dihydroxy-isovalerate => Water + Isovaleric acid; catalysed by dihydroxy acid dehydratase, mitochondrial
4. Isovaleric acid + L-Glutamic acid => Oxoglutaric acid + L-Valine; catalysed by Valine Transaminase